Tryptophan metabolism in Micrococcus luteus trpE16
Subsystem of AGORA2 Micrococcus luteus trpE16, a genome-scale metabolic model of Micrococcus luteus trpE16, version 2.01. It holds 9 reactions and 10 genes.
Reactions are grouped by the subsystem they have in other AGORA2 strains.

- 2 Acetyl-CoA ⇌ Acetoacetyl-CoA + CoA in the cytoplasm. Acetyl Coenzyme A C-Acetyltransferase (EC 2.3.1.9), encoded by Micrococcus_luteus_trpE16__.RAST.CDS.1152 or Micrococcus_luteus_trpE16__.RAST.CDS.1941 or Micrococcus_luteus_trpE16__.RAST.CDS.2006 or Micrococcus_luteus_trpE16__.RAST.CDS.754 or Micrococcus_luteus_trpE16__.RAST.CDS.1152 or Micrococcus_luteus_trpE16__.RAST.CDS.2006 or Micrococcus_luteus_trpE16__.RAST.CDS.1941 or Micrococcus_luteus_trpE16__.RAST.CDS.754.
- chorismate + L-glutamine → anthranilate + L-glutamate + H+ + Pyruvate in the cytoplasm. anthranilate synthase (EC 4.1.3.27), encoded by Micrococcus_luteus_trpE16__.RAST.CDS.1074 and Micrococcus_luteus_trpE16__.RAST.CDS.73.
- anthranilate + 5-Phospho-alpha-D-ribose 1-diphosphate → Diphosphate + N-(5-Phospho-D-ribosyl)anthranilate in the cytoplasm. anthranilate phosphoribosyltransferase (EC 2.4.2.18), encoded by Micrococcus_luteus_trpE16__.RAST.CDS.1191.
- N-(5-Phospho-D-ribosyl)anthranilate ⇌ 1-(2-Carboxyphenylamino)-1-deoxy-D-ribulose 5-phosphate in the cytoplasm. phosphoribosylanthranilate isomerase (EC 5.3.1.24), no gene assigned.
- 1-(2-Carboxyphenylamino)-1-deoxy-D-ribulose 5-phosphate + H+ → C-(3-Indolyl)-glycerol 3-phosphate + CO2 + H2O in the cytoplasm. indole-3-glycerol-phosphate synthase (EC 4.1.1.48), encoded by Micrococcus_luteus_trpE16__.RAST.CDS.1077.
- C-(3-Indolyl)-glycerol 3-phosphate + L-serine → Glyceraldehyde 3-phosphate + H2O + L-tryptophan in the cytoplasm. tryptophan synthase (indoleglycerol phosphate) (EC 4.2.1.20), encoded by Micrococcus_luteus_trpE16__.RAST.CDS.1079 and Micrococcus_luteus_trpE16__.RAST.CDS.1078.
- C-(3-Indolyl)-glycerol 3-phosphate ⇌ Glyceraldehyde 3-phosphate + Indole in the cytoplasm. (1S,2R)-1-C-(indol-3-yl)glycerol 3-phosphate (EC 4.2.1.20), encoded by Micrococcus_luteus_trpE16__.RAST.CDS.1078 and Micrococcus_luteus_trpE16__.RAST.CDS.1079.
- Indole + L-serine → H2O + L-tryptophan in the cytoplasm. tryptophan synthase (indole) (EC 4.2.1.122, 4.2.1.20), encoded by Micrococcus_luteus_trpE16__.RAST.CDS.1079 and Micrococcus_luteus_trpE16__.RAST.CDS.1078.
- chorismate + Ammonium → anthranilate + H2O + H+ + Pyruvate in the cytoplasm. anthranilate synthase 2 (EC 4.1.3.27), encoded by Micrococcus_luteus_trpE16__.RAST.CDS.1074 and Micrococcus_luteus_trpE16__.RAST.CDS.73.

Genes: Micrococcus_luteus_trpE16__.RAST.CDS.1152, Micrococcus_luteus_trpE16__.RAST.CDS.1941, Micrococcus_luteus_trpE16__.RAST.CDS.2006, Micrococcus_luteus_trpE16__.RAST.CDS.754, Micrococcus_luteus_trpE16__.RAST.CDS.1191, Micrococcus_luteus_trpE16__.RAST.CDS.1074, Micrococcus_luteus_trpE16__.RAST.CDS.73, Micrococcus_luteus_trpE16__.RAST.CDS.1077, Micrococcus_luteus_trpE16__.RAST.CDS.1079, Micrococcus_luteus_trpE16__.RAST.CDS.1078